Organism: Aspergillus campestris IBT 28561. Proteins placed by automatic annotation (unreviewed entries).

Member: 4-hydroxybenzoate polyprenyltransferase (EC 2.5.1.39). Genes: P168DRAFT_292008 (A0A2I1CW55)
  an all-trans-polyprenyl diphosphate + 4-hydroxybenzoate = a 4-hydroxy-3-(all-trans-polyprenyl)benzoate + diphosphate [RHEA:44504]

Pathway: terpenoid biosynthesis (secondary metabolite biosynthesis) in Aspergillus campestris IBT 28561.
